MapMan bin: DNA damage response > base excision repair (BER) > bifunctional DNA glycosylase/lyase (ROS1)
Species: Oryza alta
Database: MapMan bin assignment (PLAZA 5.0)
Identifier: 14.5.4
Parent bin: DNA damage response > base excision repair (BER)

Genes assigned to this bin (5):
GWHGAZTO033795, GWHGAZTO035104, GWHGAZTO040604, GWHGAZTO053884, GWHGAZTO082804
